L-threonine degradation via oxydo-reductase pathway in Xanthomonas graminis pv. arrhenatheri LMG 727

Class: Amino-acid degradation. Proteins placed by automatic annotation (unreviewed entries).

Sub-pathway: glycine from L-threonine
Step 1 of 2: L-threonine 3-dehydrogenase (EC 1.1.1.103). Genes: tdh (XTALMG727_1937, A0A0K2ZSN7)
  L-threonine + NAD(+) = (2S)-2-amino-3-oxobutanoate + NADH + H(+) [RHEA:13161]
Step 2 of 2: glycine C-acetyltransferase (EC 2.3.1.29). Genes: kbl (XTALMG727_1943, A0A0K2ZUX5)
  glycine + acetyl-CoA = (2S)-2-amino-3-oxobutanoate + CoA [RHEA:20736]
